Organism: Lujinxingia vulgaris. Proteins placed by automatic annotation (unreviewed entries).

Member: UDP-N-acetylglucosamine diphosphorylase (EC 2.7.7.23); glucosamine-1-phosphate N-acetyltransferase (EC 2.3.1.157). Genes: glmU (FRC98_13260, A0A5C6XF86)
  N-acetyl-alpha-D-glucosamine 1-phosphate + UTP + H(+) = UDP-N-acetyl-alpha-D-glucosamine + diphosphate [RHEA:13509]
  alpha-D-glucosamine 1-phosphate + acetyl-CoA = N-acetyl-alpha-D-glucosamine 1-phosphate + CoA + H(+) [RHEA:13725]

Pathway: LPS lipid A biosynthesis (bacterial outer membrane biogenesis) in Lujinxingia vulgaris.
